# Tryptophan metabolism - Tissierella sp. MB52-C2
KEGG pathway tiz00380
Organism: Tissierella sp. MB52-C2 (Prokaryotes > Bacteria > other Bacillota > Tissierella)
Projected from a reference pathway through KEGG orthologs, so not all of it need apply to this organism.
Class: Metabolism > Amino acid metabolism

## Reactions
Indole-3-acetaldehyde => Indole-3-acetate. Indole-3-acetaldehyde + NAD+ + H2O <=> Indole-3-acetate + NADH + H+ (R02678, EC 1.2.1.3). Catalysed by aldehyde dehydrogenase (NAD+): RBU61_00395.
2-Oxoadipate => Glutaryl-CoA. 2-Oxoadipate + CoA + NAD+ <=> Glutaryl-CoA + CO2 + NADH + H+ (R01933, EC 1.2.1.-). Catalysed by dihydrolipoyl dehydrogenase: lpdA (RBU61_00530), RBU61_01620, lpdA (RBU61_02790).
Acetoacetyl-CoA => Acetyl-CoA. 2 Acetyl-CoA <=> CoA + Acetoacetyl-CoA (R00238, EC 2.3.1.9). Catalysed by acetyl-CoA C-acetyltransferase: RBU61_15125.
5-Hydroxyindoleacetaldehyde => 5-Hydroxyindoleacetate. 5-Hydroxyindoleacetaldehyde + NAD+ + H2O <=> 5-Hydroxyindoleacetate + H+ + NADH (R04903, EC 1.2.1.3). Catalysed by aldehyde dehydrogenase (NAD+): RBU61_00395.
